Phagosome in Kluyveromyces marxianus
Subsystem of ecModel_batch_improved (Yeast-Species-GEMs, ec_Kluyveromyces_marxianus_GEM), a genome-scale metabolic model of Kluyveromyces marxianus. It holds 10 reactions and 15 genes.

- ATP + 1-phosphatidyl-1D-myo-inositol 3-phosphate (1-16:0, 2-16:1) -> H+ + ADP + 1-phosphatidyl-1D-myo-inositol 3,5-bisphosphate (1-16:0, 2-16:1) in the vacuolar membrane. PI 3-P 5-kinase (1-16:0, 2-16:1), vacuolar membrane (EC 2.7.1.150), encoded by W0T809_KLUMD.
- ATP + 1-phosphatidyl-1D-myo-inositol 3-phosphate (1-16:1, 2-16:1) -> H+ + ADP + 1-phosphatidyl-1D-myo-inositol 3,5-bisphosphate (1-16:1, 2-16:1) in the vacuolar membrane. PI 3-P 5-kinase (1-16:1, 2-16:1), vacuolar membrane (EC 2.7.1.150), encoded by W0T809_KLUMD.
- ATP + 1-phosphatidyl-1D-myo-inositol 3-phosphate (1-18:0, 2-16:1) -> H+ + ADP + 1-phosphatidyl-1D-myo-inositol 3,5-bisphosphate (1-18:0, 2-16:1) in the vacuolar membrane. PI 3-P 5-kinase (1-18:0, 2-16:1), vacuolar membrane (EC 2.7.1.150), encoded by W0T809_KLUMD.
- ATP + 1-phosphatidyl-1D-myo-inositol 3-phosphate (1-18:1, 2-16:1) -> H+ + ADP + 1-phosphatidyl-1D-myo-inositol 3,5-bisphosphate (1-18:1, 2-16:1) in the vacuolar membrane. PI 3-P 5-kinase (1-18:1, 2-16:1), vacuolar membrane (EC 2.7.1.150), encoded by W0T809_KLUMD.
- ATP + 1-phosphatidyl-1D-myo-inositol 3-phosphate (1-16:0, 2-18:1) -> H+ + ADP + 1-phosphatidyl-1D-myo-inositol 3,5-bisphosphate (1-16:0, 2-18:1) in the vacuolar membrane. PI 3-P 5-kinase (1-16:0, 2-18:1), vacuolar membrane (EC 2.7.1.150), encoded by W0T809_KLUMD.
- ATP + 1-phosphatidyl-1D-myo-inositol 3-phosphate (1-16:1, 2-18:1) -> H+ + ADP + 1-phosphatidyl-1D-myo-inositol 3,5-bisphosphate (1-16:1, 2-18:1) in the vacuolar membrane. PI 3-P 5-kinase (1-16:1, 2-18:1), vacuolar membrane (EC 2.7.1.150), encoded by W0T809_KLUMD.
- ATP + 1-phosphatidyl-1D-myo-inositol 3-phosphate (1-18:0, 2-18:1) -> H+ + ADP + 1-phosphatidyl-1D-myo-inositol 3,5-bisphosphate (1-18:0, 2-18:1) in the vacuolar membrane. PI 3-P 5-kinase (1-18:0, 2-18:1), vacuolar membrane (EC 2.7.1.150), encoded by W0T809_KLUMD.
- ATP + 1-phosphatidyl-1D-myo-inositol 3-phosphate (1-18:1, 2-18:1) -> H+ + ADP + 1-phosphatidyl-1D-myo-inositol 3,5-bisphosphate (1-18:1, 2-18:1) in the vacuolar membrane. PI 3-P 5-kinase (1-18:1, 2-18:1), vacuolar membrane (EC 2.7.1.150), encoded by W0T809_KLUMD.
- ATP [cytoplasm] + H+ [cytoplasm] + H2O [cytoplasm] -> ADP [cytoplasm] + 2 H+ [Golgi] + phosphate [cytoplasm]. V-ATPase, Golgi (EC 3.1.-.-, 3.6.3.14), encoded by (W0T8M4_KLUMD and W0TFF0_KLUMD and W0T8D8_KLUMD and W0T976_KLUMD and W0T5N4_KLUMD and W0T656_KLUMD and W0T8G5_KLUMD and W0TF84_KLUMD and W0TED8_KLUMD and W0TCC2_KLUMD and W0TCJ8_KLUMD and W0TIU1_KLUMD and W0TF40_KLUMD) or (W0T8M4_KLUMD and W0TFF0_KLUMD and W0T8D8_KLUMD and W0T976_KLUMD and W0T5N4_KLUMD and W0T656_KLUMD and W0T8G5_KLUMD and W0TF84_KLUMD and W0TED8_KLUMD and W0TEJ1_KLUMD and W0TCJ8_KLUMD and W0TIU1_KLUMD and W0TF40_KLUMD).
- ATP [cytoplasm] + H+ [cytoplasm] + H2O [cytoplasm] -> ADP [cytoplasm] + 2 H+ [vacuole] + phosphate [cytoplasm]. V-ATPase, vacuole (EC 3.1.-.-, 3.6.3.14), encoded by (W0T8M4_KLUMD and W0TFF0_KLUMD and W0T8D8_KLUMD and W0T976_KLUMD and W0T5N4_KLUMD and W0T656_KLUMD and W0T8G5_KLUMD and W0TF84_KLUMD and W0TED8_KLUMD and W0TCC2_KLUMD and W0TCJ8_KLUMD and W0TIU1_KLUMD and W0TF40_KLUMD) or (W0T8M4_KLUMD and W0TFF0_KLUMD and W0T8D8_KLUMD and W0T976_KLUMD and W0T5N4_KLUMD and W0T656_KLUMD and W0T8G5_KLUMD and W0TF84_KLUMD and W0TED8_KLUMD and W0TEJ1_KLUMD and W0TCJ8_KLUMD and W0TIU1_KLUMD and W0TF40_KLUMD).